AGORA2 Lactobacillus oris PB013 T2 3: Squalene and cholesterol synthesis
Organism: Lactobacillus oris PB013 T2 3
6 reactions and 12 genes.
Reactions are grouped by the subsystem they have in other AGORA2 strains.

1. Hydroxymethylglutaryl CoA reductase (ir) (HMGCOARxi), EC 1.1.1.88
   2 proton + Hydroxymethylglutaryl-CoA + 2 Nicotinamide adenine dinucleotide - reduced => Coenzyme A + (R)-mevalonate + 2 Nicotinamide adenine dinucleotide  (cytoplasm)
   Genes: HMPREF9265_RS03050

2. Mevalonate Kinase (ATP) Cytosol (MEVK1c)
   ATP + (R)-mevalonate => (R)-5-phosphonatomevalonate(3-) + ADP + proton  (cytoplasm)
   Genes: WP_003713319.1 or HMPREF9265_RS06635 or HMPREF9265_RS00345 or WP_003715577.1

3. Phosphomevalonate Kinase, Cytosol (PMEVKc)
   (R)-5-phosphonatomevalonate(3-) + ATP => (R)-5-Diphosphomevalonate + ADP  (cytoplasm)
   Genes: HMPREF9265_RS06645 or WP_003713376.1

4. Diphosphomevalonate Decarboxylase, Cytosol (DPMVDc)
   (R)-5-Diphosphomevalonate + ATP => ADP + Carbon dioxide + Isopentenyl diphosphate + hydrogenphosphate  (cytoplasm)
   Genes: HMPREF9265_RS06640 or WP_003713512.1

5. Isopentenyl-Diphosphate D-Isomerase (IPDDI), EC 5.3.3.2
   Isopentenyl diphosphate <=> Dimethylallyl diphosphate  (cytoplasm)
   Genes: HMPREF9265_RS06650

6. Hydroxymethylglutaryl CoA synthase (HMGCOAS), EC 2.3.3.10
   Coenzyme A + proton + Hydroxymethylglutaryl-CoA <=> Acetoacetyl-CoA + Acetyl-CoA + Water  (cytoplasm)
   Genes: HMPREF9265_RS02350 or WP_003711777.1

Genes: HMPREF9265_RS06640, WP_003713512.1, HMPREF9265_RS03050, HMPREF9265_RS02350, WP_003711777.1, HMPREF9265_RS06650, WP_003713319.1, HMPREF9265_RS06635, HMPREF9265_RS00345, WP_003715577.1, HMPREF9265_RS06645, WP_003713376.1